Pathway: Lysine degradation - Xylophilus rhododendri
KEGG pathway xyk00310
Organism: Xylophilus rhododendri (Prokaryotes > Bacteria > Betaproteobacteria > Xylophilus)
Derived from the reference map by orthology, which does not show that the pathway is active here.
Class: Metabolism > Amino acid metabolism

Reactions
* 5-Aminopentanoate <=> 5-Oxopentanoate. 5-Aminopentanoate + 2-Oxoglutarate <=> 5-Oxopentanoate + L-Glutamate (R02274, EC 2.6.1.48). Catalysed by 4-aminobutyrate aminotransferase / (S)-3-amino-2-methylpropionate transaminase / 5-aminovalerate transaminase: GT347_17255.
* 5-Oxopentanoate <=> Glutarate. 5-Oxopentanoate + NAD+ + H2O <=> Glutarate + NADH + H+ (R02401, EC 1.2.1.20). Catalysed by succinate-semialdehyde dehydrogenase / glutarate-semialdehyde dehydrogenase: GT347_13080, GT347_24255.
* Glutarate => Glutaryl-CoA. Glutarate + Succinyl-CoA <=> Glutaryl-CoA + Succinate (R13035, EC 2.8.3.-). Catalysed by glutaryl-CoA transferase: GT347_19995, GT347_22640, GT347_25410.
* Glutaryl-CoA => Crotonoyl-CoA. Glutaryl-CoA + Electron-transferring flavoprotein <=> Crotonoyl-CoA + Reduced electron-transferring flavoprotein + CO2 (R02488, EC 1.3.8.6). Catalysed by glutaryl-CoA dehydrogenase: GT347_19990.
* Crotonoyl-CoA => (S)-3-Hydroxybutanoyl-CoA. (S)-3-Hydroxybutanoyl-CoA <=> Crotonoyl-CoA + H2O (R03026, EC 4.2.1.17). Catalysed by enoyl-CoA hydratase: GT347_16565.
* Acetoacetyl-CoA => Acetyl-CoA. 2 Acetyl-CoA <=> CoA + Acetoacetyl-CoA (R00238, EC 2.3.1.9). Catalysed by acetyl-CoA C-acetyltransferase: GT347_04115, GT347_15655.
* D-Lysine <=> 6-Amino-2-oxohexanoate (R13034). Catalysed by D-lysine oxidase: GT347_18050.
* 2-Oxoadipate => (R)-2-Hydroxyglutarate. 2-Oxoadipate + Oxygen <=> (R)-2-Hydroxyglutarate + CO2 (R13011, EC 1.13.11.93). Catalysed by 2-oxoadipate dioxygenase/decarboxylase: GT347_10145.
* [Dihydrolipoyllysine-residue succinyltransferase] S-glutaryldihydrolipoyllysine => Glutaryl-CoA. Glutaryl-CoA + Enzyme N6-(dihydrolipoyl)lysine <=> CoA + [Dihydrolipoyllysine-residue succinyltransferase] S-glutaryldihydrolipoyllysine (R02571, EC 2.3.1.61). Catalysed by 2-oxoglutarate dehydrogenase E2 component (dihydrolipoamide succinyltransferase): odhB (GT347_23875).
* Enzyme N6-(dihydrolipoyl)lysine => Enzyme N6-(lipoyl)lysine. Enzyme N6-(dihydrolipoyl)lysine + NAD+ <=> Enzyme N6-(lipoyl)lysine + NADH + H+ (R07618, EC 1.8.1.4). Catalysed by dihydrolipoyl dehydrogenase: lpdA (GT347_03765), lpdA (GT347_23890).
* L-Hydroxylysine => 5-Phosphooxy-L-lysine. GTP + L-Hydroxylysine <=> GDP + 5-Phosphooxy-L-lysine (R03378, EC 2.7.1.81). Catalysed by hydroxylysine kinase: GT347_03140.
* 4-Trimethylammoniobutanal => 4-Trimethylammoniobutanoate. 4-Trimethylammoniobutanal + NAD+ + H2O <=> 4-Trimethylammoniobutanoate + NADH + H+ (R03283, EC 1.2.1.3). Catalysed by aldehyde dehydrogenase (NAD+): GT347_06370, GT347_17840, GT347_24990.
